(R)-mevalonate biosynthesis in Acer yangbiense

Class: Metabolic intermediate biosynthesis. Proteins placed by automatic annotation (unreviewed entries).

Sub-pathway: (R)-mevalonate from acetyl-CoA
Step 2 of 3: hydroxymethylglutaryl-CoA synthase (EC 2.3.3.10). Genes: EZV62_023529 (A0A5C7H2Q0)
  acetoacetyl-CoA + acetyl-CoA + H2O = (3S)-3-hydroxy-3-methylglutaryl-CoA + CoA + H(+) [RHEA:10188]
Step 3 of 3: hydroxymethylglutaryl-CoA reductase (NADPH) (EC 1.1.1.34). Genes: EZV62_021023 (A0A5C7H4B9), EZV62_013827 (A0A5C7HQW5), EZV62_012057 (A0A5C7I6A7), EZV62_012059 (A0A5C7I7D8)
  (R)-mevalonate + 2 NADP(+) + CoA = (3S)-3-hydroxy-3-methylglutaryl-CoA + 2 NADPH + 2 H(+) [RHEA:15989]
